L-phenylalanine biosynthesis in Pukyongia salina

Class: Amino-acid biosynthesis. Proteins placed by automatic annotation (unreviewed entries).

Sub-pathway: phenylpyruvate from prephenate
Step 1 of 1: prephenate dehydratase (EC 4.2.1.51). Genes: C5O00_08390 (A0A2S0HYC4)
  prephenate + H(+) = 3-phenylpyruvate + CO2 + H2O [RHEA:21648]
